Alanine, aspartate and glutamate metabolism in Pedobacter sp. Leaf194
Subsystem of Pedobacter_sp__Leaf194_SEED_model (roschlec/phdproject), a genome-scale metabolic model of Pedobacter sp. Leaf194. It holds 18 reactions and 26 genes.
The model file names no subsystems; reactions are grouped by the subsystem or pathway that their identifiers have in BiGG, VMH, KEGG or MetaCyc, so a group may be only a fragment of its pathway.

reaction | equation | compartment | EC | gene rule | PMID
2-Oxoglutaramate amidohydrolase | H2O + 2-Oxoglutaramate ⇌ NH3 + 2-Oxoglutarate | cytosol_0 | 3.5.1.-, 3.5.1.111, 3.5.1.3 | fig|1736297.5.peg.262 | -
L-Glutamate:NAD+ oxidoreductase (deaminating) | H2O + NAD + L-Glutamate ⇌ NADH + NH3 + 2-Oxoglutarate + H+ | cytosol_0 | 1.4.1.2, 1.4.1.3, 1.4.1.4 | fig|1736297.5.peg.2498 | -
L-Glutamate:NADP+ oxidoreductase (deaminating) | H2O + NADP + L-Glutamate ⇌ NADPH + NH3 + 2-Oxoglutarate + H+ | cytosol_0 | 1.4.1.3, 1.4.1.4 | fig|1736297.5.peg.2498 | -
L-Aspartate:2-oxoglutarate aminotransferase | 2-Oxoglutarate + L-Aspartate ⇌ L-Glutamate + Oxaloacetate | cytosol_0 | 2.6.1.1 | fig|1736297.5.peg.2011 or fig|1736297.5.peg.3826 or fig|1736297.5.peg.2408 or fig|1736297.5.peg.3584 or fig|1736297.5.peg.652 | -
L glutamine D fructose 6 phosphate isomerase deaminating | L-Glutamine + D-fructose-6-phosphate ⇌ L-Glutamate + D-Glucosamine phosphate | cytosol_0 | 2.6.1.16 | fig|1736297.5.peg.516 | -
S 1 pyrroline 5 carboxylate NAD plus oxidoreductase | 2 H2O + NAD + 1-Pyrroline-5-carboxylate ⇌ NADH + L-Glutamate + H+ | cytosol_0 | 1.5.1.12 | fig|1736297.5.peg.938 | -
L-Glutamate:ammonia ligase (ADP-forming) | ATP + NH3 + L-Glutamate → ADP + Phosphate + L-Glutamine + H+ | cytosol_0 | 6.3.1.2 | fig|1736297.5.peg.3463 | -
L-aspartate:L-glutamine amido-ligase (AMP-forming) | H2O + ATP + L-Aspartate + L-Glutamine → PPi + AMP + L-Glutamate + 2 H+ + L-Asparagine | cytosol_0 | 6.3.5.4 | fig|1736297.5.peg.2813 | -
L-Glutamate:NADP+ oxidoreductase (transaminating) | NADP + 2 L-Glutamate ⇌ NADPH + 2-Oxoglutarate + L-Glutamine + H+ | cytosol_0 | 1.4.1.13 | (fig|1736297.5.peg.3404 or fig|1736297.5.peg.3725 or fig|1736297.5.peg.956 or fig|1736297.5.peg.2514) and fig|1736297.5.peg.3724 | -
L-Glutamine amidohydrolase | H2O + L-Glutamine → NH3 + L-Glutamate | cytosol_0 | 3.5.1.2, 3.5.1.38, 6.3.5.4 | fig|1736297.5.peg.3297 | -
L-Asparagine amidohydrolase | H2O + L-Asparagine → NH3 + L-Aspartate | cytosol_0 | 3.5.1.1, 3.5.1.38 | fig|1736297.5.peg.3205 or fig|1736297.5.peg.3582 or fig|1736297.5.peg.3340 | -
L-Aspartic acid:oxygen oxidoreductase (deaminating) | H2O + O2 + L-Aspartate → NH3 + H2O2 + Oxaloacetate | cytosol_0 | 1.4.3.16, 1.4.3.2 | fig|1736297.5.peg.216 | -
2-Oxosuccinamate amidohydrolase | H2O + 2-Oxosuccinamate ⇌ NH3 + Oxaloacetate | cytosol_0 | 3.5.1.-, 3.5.1.3 | fig|1736297.5.peg.262 | -
L-Citrulline:L-aspartate ligase (AMP-forming) | ATP + L-Aspartate + Citrulline ⇌ PPi + AMP + 2 H+ + L-Argininosuccinate | cytosol_0 | 6.3.4.5 | fig|1736297.5.peg.665 | -
2 Nomega L argininosuccinate arginine lyase fumarate forming | L-Argininosuccinate ⇌ L-Arginine + Fumarate | cytosol_0 | 4.3.2.1 | fig|1736297.5.peg.653 | -
L-Aspartate ammonia-lyase | L-Aspartate ⇌ NH3 + Fumarate | cytosol_0 | 3.5.1.38, 4.3.1.1 | fig|1736297.5.peg.786 | -
Carbon dioxide ammonia ligase ADP forming carbamate phosphorylating | H2O + 2 ATP + CO2 + NH3 ⇌ 2 ADP + Phosphate + 3 H+ + Carbamoylphosphate | cytosol_0 | 6.3.4.16, 6.3.4.16- | fig|1736297.5.peg.3850 | -
L-Alanine:NAD+ oxidoreductase (deaminating) | H2O + NAD + L-Alanine ⇌ NADH + NH3 + Pyruvate + H+ | cytosol_0 | 1.4.1.1 | fig|1736297.5.peg.267 | -